L-cysteine biosynthesis in Monopterus albus

Class: Amino-acid biosynthesis. Proteins placed by automatic annotation (unreviewed entries).

Sub-pathway: L-cysteine from L-homocysteine and L-serine
Step 1 of 2: cystathionine beta-synthase (EC 4.2.1.22). Genes: ENSMALG00000015763.1 (A0A3Q3QY81)
  L-homocysteine + L-serine = L,L-cystathionine + H2O [RHEA:10112]
Step 2 of 2: cystathionine gamma-lyase (EC 4.4.1.1); homocysteine desulfhydrase (EC 4.4.1.2). Genes: ENSMALG00000016523.1 (A0A3Q3JUI4)
  L,L-cystathionine + H2O = 2-oxobutanoate + L-cysteine + NH4(+) [RHEA:14005]
  L-homocysteine + H2O = 2-oxobutanoate + hydrogen sulfide + NH4(+) + H(+) [RHEA:14501]
  L-cysteine + H2O = hydrogen sulfide + pyruvate + NH4(+) + H(+) [RHEA:24931]
  L-homoserine = 2-oxobutanoate + NH4(+) [RHEA:24923]
  L-selenocystathionine + H2O = L-selenocysteine + 2-oxobutanoate + NH4(+) [RHEA:31151]
Step 2 of 2: cystathionine gamma-lyase (EC 4.4.1.1); homocysteine desulfhydrase (EC 4.4.1.2). Genes: ENSMALG00000016523.1 (A0A3Q3K393)
  L,L-cystathionine + H2O = 2-oxobutanoate + L-cysteine + NH4(+) [RHEA:14005]
  L-homoserine = 2-oxobutanoate + NH4(+) [RHEA:24923]
  L-homocysteine + H2O = 2-oxobutanoate + hydrogen sulfide + NH4(+) + H(+) [RHEA:14501]
  L-cysteine + H2O = hydrogen sulfide + pyruvate + NH4(+) + H(+) [RHEA:24931]
  L-selenocystathionine + H2O = L-selenocysteine + 2-oxobutanoate + NH4(+) [RHEA:31151]
Step 2 of 2: cystathionine gamma-lyase (EC 4.4.1.1); homocysteine desulfhydrase (EC 4.4.1.2). Genes: ENSMALG00000016523.1 (A0A3Q3K382)
  L,L-cystathionine + H2O = 2-oxobutanoate + L-cysteine + NH4(+) [RHEA:14005]
  L-cysteine + H2O = hydrogen sulfide + pyruvate + NH4(+) + H(+) [RHEA:24931]
  L-homocysteine + H2O = 2-oxobutanoate + hydrogen sulfide + NH4(+) + H(+) [RHEA:14501]
  L-homoserine = 2-oxobutanoate + NH4(+) [RHEA:24923]
  L-selenocystathionine + H2O = L-selenocysteine + 2-oxobutanoate + NH4(+) [RHEA:31151]
